MapMan bin: Phytohormone action > signalling peptides
Species: Brassica napus
Database: MapMan bin assignment (PLAZA 5.0)
Identifier: 11.10
Parent bin: Phytohormone action
Child terms with annotated genes: Phytohormone action > signalling peptides > NCRP (non-cysteine-rich-peptide) category (430); Phytohormone action > signalling peptides > CRP (cysteine-rich-peptide) category (268)

Phytohormone action > signalling peptides > NCRP (non-cysteine-rich-peptide) category (430):
C01p50150, C08p44170, C01p11040, C08p49180, C06p41120, C03p39990, C01p33250, A04p17740, C08p17780, A07p01950, C07p62600, C06p37300, A09p14550, A08p22740, C05p36000, C02p00310, C05p03260, C01p29650, A02p12340, C04p52190, A07p10740, A06p47000, C07p33110, A03p05480, A08p06820,
A02p18500, C01p22510, A01p31150, C07p62310, C05p37690, C08p40180, A06p31580, A06p34380, C03p23940, C05p10110, A09p03680, C03p85630, A07p30320, C01p30590, C07p18600, C04p65620, C02p04070, C08p28460, C04p67490, A07p29940, C06p46360, A07p17070, C07p44150, C08p46350, C01p12470,
A07p37310, A04p23460, C05p11340, A09p33630, A08p05650, A06p42620, A02p44360, C06p01900, C04p10960, A09p57180, A03p05710, C07p19450, C02p00560, A07p21460, A03p65060, A02p32070, C01p01840, C04p60300, A01p35740, C07p24950, C08p06610, C09p10640, A03p32970, C06p43950, A10p33580,
C02p64760, C07p37510, A07p38450, C07p49770, A09p06960, C01p26230, C04p05740, C07p18710, A07p36490, C07p16870, A07p17080, A10p29040, A09p20180, A08p12550, A09p46240, A09p39360, A10p13220, C07p49760, A03p07530, A04p28260, C07p13590, A01p35010, C07p45190, A04p20780, C02p56050,
A08p31200, C02p52300, C09p43900, C04p56610, A01p07780, A06p40520, C08p03950, A08p05610, A05p35030, A08p25500, C02p12440, A07p17090, A06p42560, A03p32860, A08p16710, C02p64360, C09p73210, C09p30170, C09p51910, C08p39940, A04p26660, A01p10530, A09p08840, C08p39870, C05p35910,
C03p61380, A09p32710, A04p27020, C06p31660, A02p28540, C09p35160, C04p52770, C06p46600, A08p22600, A04p04410, C02p30680, C06p51110, C02p49600, C09p07720, A09p67610, C07p16340, C01p34270, C02p17880, A04p01520, C06p43000, C04p37640, A07p08420, C03p59780, A08p10480, C07p24960,
C05p32040, C02p08120, A04p23830, A09p48520, C04p12490, A01p02930, C06p34240, A05p14570, C08p16040, A04p23810, A08p05950, A09p39990, C08p50550, A06p32720, A08p35630, A01p20900, A04p30340, C07p13130, C04p36850, A07p26220, A05p28930, A05p21330, C02p27100, A05p45120, A02p33980,
C07p34490, C08p08150, A06p39710, A02p15330, A07p35150, A04p17430, C07p04080, A06p31560, A09p24750, A07p07470, A09p65230, C05p08140, C09p31670, A10p23030, C08p06200, C08p13330, A08p01440, A03p51360, A06p44390, C09p03880, A07p42540, A08p25640, A04p17880, A09p37060, A02p34160,
C09p47110, C02p00540, A03p43930, C01p11000, C02p63560, C01p14090, C04p60330, C06p35070, A06p08510, A10p06410, C07p16980, A02p16280, C02p45290, C08p30820, A10p27650, C08p03100, C09p11520, C07p27600, A06p31460, A07p38300, C02p05830, C08p45640, C05p15270, C03p49670, A02p01620,
A02p00160, C05p32100, C08p10860, A08p20060, A09p56910, A06p06670, C01p03270, A03p24920, C06p03820, C05p38400, A01p26850, C06p12310, A09p09750, C05p28050, C05p52990, C03p72330, A08p32390, A01p35000, C01p45480, C04p13840, A06p12860, A07p17100, C05p25040, A07p11230, C04p19410,
C06p47320, C04p59770, A05p10750, C03p40100, C07p34950, C04p07830, C07p56230, C01p04190, C07p24930, C08p06310, A02p37040, C04p24900, C02p25180, A09p54900, A01p24530, A10p03570, A07p39820, A05p04920, A07p12620, C04p52790, C09p18830, C03p75070, C09p67710, A02p44100, A09p60670,
A01p16270, C08p25660, C08p06320, A01p39330, A03p20360, C01p39700, A08p03780, C08p06210, C05p46830, A09p52840, A04p23850, C08p51980, C03p08740, A05p30900, C09p11510, A03p40680, C03p75310, A03p17190, C03p75700, C07p61340, A05p13310, C05p37970, A10p23300, C01p44420, A04p22250,
C06p48080, A10p08760, C03p06390, A09p09760, A10p32100, A10p04840, A03p49910, C02p15630, C08p17660, A06p09640, A05p24730, C03p79450, C03p54280, C07p60660, C03p20290, A01p09490, C03p04700, C02p51800, C09p25570, C09p72820, A02p33650, A01p11890, C02p50330, C02p64770, A09p24960,
A02p33750, C09p75620, C07p34520, A07p39110, A09p64850, A09p04700, A07p11200, C03p61500, C02p64740, A02p41210, A09p09130, C01p40050, C05p04540, A03p63030, A09p42920, C04p64080, A02p03350, A03p65070, A03p04260, C07p32070, A10p11280, A05p21410, A04p17870, A07p08460, A09p37610,
A05p10110, A08p13830, C05p11420, C09p69400, A07p28210, C03p61400, A05p24050, A05p08830, A08p31020, A10p06020, A10p16720, C08p04500, C03p79440, A08p04230, A01p09450, C07p62320, A02p44350, C02p64780, A02p32710, A09p27750, A01p03880, A08p34250, C08p06330, C09p64100, A03p38770,
C09p74500, A03p58110, C07p13180, C07p47960, A03p19580, A02p10770, C03p20490, C05p27440, A03p17370, C04p17060, C06p34210, A06p42380, A05p06700, A08p25180, C02p52520, A09p56980, C03p22840, C09p09950, A09p23430, A02p07090, C04p64430, C05p34350, A03p65500, C07p24940, C09p38740,
A01p17790, A02p43480, A06p09710, C03p49470, C07p11260, C06p40480, C05p24450, A03p40790, C01p08670, C06p44990, C09p31300, A03p47080, A09p66390, A08p29950, C02p51940, C04p60310, C01p20270, C08p19280, A02p44390, C01p45700, C06p31650, C09p32100, A08p27410, A03p51350, C03p81240,
A07p13000, A10p32390, A09p43630, A09p15580, C08p24800

Phytohormone action > signalling peptides > CRP (cysteine-rich-peptide) category (268):
A01p00230, A01p01220, A01p18090, A01p19680, A01p22940, A01p23370, A01p26370, A01p30270, A01p30280, A01p31040, A01p31270, A01p32380, A01p33340, A01p35190, A01p42020, A02p00430, A02p02380, A02p06790, A02p09330, A02p09880, A02p11730, A02p17470, A02p19510, A02p20210, A02p20870,
A02p23810, A02p23980, A02p27990, A02p38310, A03p06840, A03p07050, A03p11450, A03p13670, A03p14230, A03p14260, A03p14670, A03p16980, A03p21990, A03p22080, A03p28630, A03p34150, A03p38530, A03p39870, A03p41220, A03p43360, A03p45340, A03p48330, A03p49330, A03p56720, A03p57990,
A04p08120, A04p11830, A04p11840, A04p16190, A04p16390, A04p17840, A04p23150, A05p03230, A05p11800, A05p32970, A05p38940, A05p42830, A06p01190, A06p02900, A06p02970, A06p07400, A06p09490, A06p20940, A06p28950, A06p34790, A06p38040, A06p48690, A07p07140, A07p08570, A07p11380,
A07p16880, A07p19880, A07p26510, A07p28370, A07p28730, A07p29270, A07p38000, A07p41270, A08p06510, A08p07220, A08p10130, A08p10240, A08p20150, A08p22840, A08p23820, A08p25710, A08p27850, A08p28330, A08p33880, A08p37540, A09p05400, A09p06930, A09p06940, A09p08800, A09p09540,
A09p10650, A09p12060, A09p16740, A09p16750, A09p32220, A09p35850, A09p37800, A09p42050, A09p44560, A09p44680, A09p44920, A09p55250, A09p57010, A09p57960, A09p58670, A09p63300, A09p64180, A09p64210, A10p01560, A10p11630, A10p12380, A10p13380, A10p13390, A10p16920, A10p16930,
A10p17100, A10p17110, A10p27270, A10p28940, BNapus_Darmor_BZH_scaffold_114p00060, BNapus_Darmor_BZH_scaffold_122p00310, BNapus_Darmor_BZH_scaffold_232p00080, BNapus_Darmor_BZH_scaffold_99p00330, C01p00340, C01p00450, C01p01380, C01p23050, C01p24760, C01p28490, C01p29010, C01p33460, C01p38410, C01p38420, C01p39550, C01p39840, C01p41410, C01p44610, C01p50700, C02p04370, C02p06600,
C02p07610, C02p12080, C02p15460, C02p16430, C02p19550, C02p32050, C02p32800, C02p33730, C02p37550, C02p37830, C02p44200, C02p57650, C02p62640, C02p64650, C03p07840, C03p08030, C03p13250, C03p16010, C03p16050, C03p17150, C03p20020, C03p26150, C03p32770, C03p34610, C03p41540,
C03p46660, C03p48340, C03p50320, C03p56250, C03p64640, C03p70640, C03p74990, C03p77620, C03p79050, C04p03880, C04p15350, C04p41560, C04p41800, C04p45500, C04p45510, C04p50660, C04p52700, C04p52740, C04p59310, C04p63270, C05p01560, C05p08900, C05p11210, C05p21820, C05p23280,
C05p27080, C05p29640, C05p49740, C05p57960, C05p61610, C05p61740, C06p05910, C06p05970, C06p08830, C06p11730, C06p18470, C06p28930, C06p31810, C06p32440, C06p33180, C06p45920, C06p49690, C07p10750, C07p13380, C07p17160, C07p24690, C07p40170, C07p43710, C07p46360, C07p47400,
C07p50070, C07p54930, C07p56110, C07p63220, C07p63360, C08p00320, C08p07550, C08p08940, C08p10740, C08p13820, C08p21750, C08p22370, C08p26780, C08p38180, C08p39980, C08p41170, C08p41960, C08p43320, C08p47810, C09p05880, C09p07670, C09p07700, C09p08160, C09p10070, C09p11270,
C09p12630, C09p14320, C09p20430, C09p20440, C09p20450, C09p20460, C09p20470, C09p20480, C09p20500, C09p44690, C09p45880, C09p47340, C09p47380, C09p52200, C09p52370, C09p52380, C09p67080, C09p69290
